8 > 1 > 3 > 1
Solanum tuberosum, MapMan bin assignment (Mercator4 v7, UniTato)

Identifier: 8.1.3.1
Parent bin: 8 > 1 > 3
Child terms with annotated genes: 8 > 1 > 3 > 1 > 1 (2); 8 > 1 > 3 > 1 > 2 (1)

8 > 1 > 3 > 1 > 1 (2):
- Soltu.DM.02G025550
- Soltu.DM.04G034910

8 > 1 > 3 > 1 > 2 (1):
- Soltu.DM.09G004370
